# Cell wall organisation > pectin > homogalacturonan > modification and degradation > pectin methylesterase

Organism: Capsicum annuum
Source: MapMan bin assignment (PLAZA 5.0)

Genes assigned to this bin (66):
CAN.G100.49 CAN.G100.50 CAN.G1034.5 CAN.G1058.15 CAN.G1058.3 CAN.G1086.5 CAN.G1153.8 CAN.G1206.3 CAN.G1209.16 CAN.G1226.36 CAN.G1273.39 CAN.G1273.40 CAN.G1273.41 CAN.G1274.7 CAN.G1274.8 CAN.G1280.10 CAN.G1280.9 CAN.G1357.1 CAN.G1367.9 CAN.G14.22 CAN.G14.23 CAN.G140.12 CAN.G146.7 CAN.G1553.2 CAN.G1964.4
CAN.G208.19 CAN.G224.4 CAN.G225.20 CAN.G2531.1 CAN.G255.12 CAN.G267.4 CAN.G267.6 CAN.G293.2 CAN.G309.67 CAN.G330.9 CAN.G337.19 CAN.G337.95 CAN.G351.22 CAN.G358.1 CAN.G449.72 CAN.G472.22 CAN.G472.25 CAN.G484.50 CAN.G484.65 CAN.G500.5 CAN.G503.22 CAN.G534.5 CAN.G541.43 CAN.G569.30 CAN.G569.32
CAN.G569.33 CAN.G569.34 CAN.G569.35 CAN.G623.105 CAN.G647.19 CAN.G765.20 CAN.G767.43 CAN.G771.45 CAN.G790.57 CAN.G790.58 CAN.G809.33 CAN.G816.24 CAN.G911.2 CAN.G911.4 CAN.G92.21 CAN.G968.5

Identifier: 21.3.1.2.1
Parent bin: Cell wall organisation > pectin > homogalacturonan > modification and degradation
